Organism: Craterilacuibacter sinensis. Proteins placed by automatic annotation (unreviewed entries).

Member: D-alanine--D-alanine ligase (EC 6.3.2.4). Genes: ddl (GQF02_05715, A0A845BM44)
  2 D-alanine + ATP = D-alanyl-D-alanine + ADP + phosphate + H(+) [RHEA:11224]
Member: UDP-N-acetylmuramate dehydrogenase (EC 1.3.1.98). Genes: murB (GQF02_04230, A0A845BUH7)
  UDP-N-acetyl-alpha-D-muramate + NADP(+) = UDP-N-acetyl-3-O-(1-carboxyvinyl)-alpha-D-glucosamine + NADPH + H(+) [RHEA:12248]
Member: glutamate racemase (EC 5.1.1.3). Genes: murI (GQF02_01790, A0A845BHE2)
  L-glutamate = D-glutamate [RHEA:12813]
Member: UDP-N-acetylmuramoyl-L-alanine--D-glutamate ligase (EC 6.3.2.9). Genes: murD (GQF02_05695, A0A845BQD9)
  UDP-N-acetyl-alpha-D-muramoyl-L-alanine + D-glutamate + ATP = UDP-N-acetyl-alpha-D-muramoyl-L-alanyl-D-glutamate + ADP + phosphate + H(+) [RHEA:16429]
Member: UDP-N-acetylglucosamine 1-carboxyvinyltransferase (EC 2.5.1.7). Genes: murA (GQF02_14895, A0A845BS85)
  phosphoenolpyruvate + UDP-N-acetyl-alpha-D-glucosamine = UDP-N-acetyl-3-O-(1-carboxyvinyl)-alpha-D-glucosamine + phosphate [RHEA:18681]
Member: UDP-N-acetylmuramate--L-alanine ligase (EC 6.3.2.8). Genes: murC (GQF02_05710, A0A845BJV3)
  UDP-N-acetyl-alpha-D-muramate + L-alanine + ATP = UDP-N-acetyl-alpha-D-muramoyl-L-alanine + ADP + phosphate + H(+) [RHEA:23372]
Member: UDP-N-acetylmuramoyl-L-alanyl-D-glutamate--2,6-diaminopimelate ligase (EC 6.3.2.13). Genes: murE (GQF02_05680, A0A845BVC1)
  UDP-N-acetyl-alpha-D-muramoyl-L-alanyl-D-glutamate + meso-2,6-diaminopimelate + ATP = UDP-N-acetyl-alpha-D-muramoyl-L-alanyl-gamma-D-glutamyl-meso-2,6-diaminopimelate + ADP + phosphate + H(+) [RHEA:23676]
Member: peptidoglycan glycosyltransferase (EC 2.4.99.28). Genes: ftsW (GQF02_05700, A0A845BI91), GQF02_13335 (A0A845BMW9), rodA (GQF02_05620, A0A845BPQ2), mtgA (GQF02_14480, A0A845BSS4)
  [GlcNAc-(1->4)-Mur2Ac(oyl-L-Ala-gamma-D-Glu-L-Lys-D-Ala-D-Ala)](n)-di-trans,octa-cis-undecaprenyl diphosphate + beta-D-GlcNAc-(1->4)-Mur2Ac(oyl-L-Ala-gamma-D-Glu-L-Lys-D-Ala-D-Ala)-di-trans,octa-cis-undecaprenyl diphosphate = [GlcNAc-(1->4)-Mur2Ac(oyl-L-Ala-gamma-D-Glu-L-Lys-D-Ala-D-Ala)](n+1)-di-trans,octa-cis-undecaprenyl diphosphate + di-trans,octa-cis-undecaprenyl diphosphate + H(+) [RHEA:23708]
Member: UDP-N-acetylmuramoyl-tripeptide--D-alanyl-D-alanine ligase (EC 6.3.2.10). Genes: murF (GQF02_05685, A0A845BMG3)
  D-alanyl-D-alanine + UDP-N-acetyl-alpha-D-muramoyl-L-alanyl-gamma-D-glutamyl-meso-2,6-diaminopimelate + ATP = UDP-N-acetyl-alpha-D-muramoyl-L-alanyl-gamma-D-glutamyl-meso-2,6-diaminopimeloyl-D-alanyl-D-alanine + ADP + phosphate + H(+) [RHEA:28374]
Member: phospho-N-acetylmuramoyl-pentapeptide-transferase (EC 2.7.8.13). Genes: mraY (GQF02_05690, A0A845BJI9)
  UDP-N-acetyl-alpha-D-muramoyl-L-alanyl-gamma-D-glutamyl-meso-2,6-diaminopimeloyl-D-alanyl-D-alanine + di-trans,octa-cis-undecaprenyl phosphate = di-trans,octa-cis-undecaprenyl diphospho-N-acetyl-alpha-D-muramoyl-L-alanyl-D-glutamyl-meso-2,6-diaminopimeloyl-D-alanyl-D-alanine + UMP [RHEA:28386]
Member: undecaprenyldiphospho-muramoylpentapeptide beta-N-acetylglucosaminyltransferase (EC 2.4.1.227). Genes: murG (GQF02_05705, A0A845BMP6)
  di-trans,octa-cis-undecaprenyl diphospho-N-acetyl-alpha-D-muramoyl-L-alanyl-D-glutamyl-meso-2,6-diaminopimeloyl-D-alanyl-D-alanine + UDP-N-acetyl-alpha-D-glucosamine = di-trans,octa-cis-undecaprenyl diphospho-[N-acetyl-alpha-D-glucosaminyl-(1->4)]-N-acetyl-alpha-D-muramoyl-L-alanyl-D-glutamyl-meso-2,6-diaminopimeloyl-D-alanyl-D-alanine + UDP + H(+) [RHEA:31227]
Other members. Genes: murJ (GQF02_01355, A0A845BFX6), mrdA (GQF02_05625, A0A845BJQ9), ftsI (GQF02_05675, A0A845BJR7), GQF02_00760 (A0A845BJU3), GQF02_10225 (A0A845BM70), GQF02_13125 (A0A845BNH9), GQF02_08355 (A0A845BR76)

Pathway: peptidoglycan biosynthesis (cell wall biogenesis) in Craterilacuibacter sinensis.
